Pathway: Teichoic acid biosynthesis - Pectobacterium odoriferum
KEGG pathway pcv00552
Organism: Pectobacterium odoriferum (Prokaryotes > Bacteria > Enterobacteria > Pectobacterium)
Projected from a reference pathway through KEGG orthologs, so not all of it need apply to this organism.
Class: Metabolism > Glycan biosynthesis and metabolism

[Reactions]
di-trans,poly-cis-Undecaprenyl diphosphate => di-trans,poly-cis-Undecaprenyl phosphate. di-trans,poly-cis-Undecaprenyl diphosphate + H2O <=> di-trans,poly-cis-Undecaprenyl phosphate + Orthophosphate (R05627, EC 3.6.1.27). Catalysed by undecaprenyl-diphosphatase: BCS7_17190.
D-Alanine + (DAG)1 (Glc)2 (GlcNAc)1 (Gro)2 (*)1 (P)2 => (Ala)1 (DAG)1 (Glc)2 (GlcNAc)1 (Gro)2 (*)1 (P)2. ATP + D-Alanine + G13185 <=> AMP + Diphosphate + G13186 (R12812, EC 6.1.1.13). Catalysed by D-alanine--poly(phosphoribitol) ligase subunit 1: BCS7_14810; membrane protein involved in D-alanine export: BCS7_14815; D-alanine transfer protein: BCS7_14820; D-alanine--poly(phosphoribitol) ligase subunit 2: BCS7_14805.
D-Alanine + (DAG)1 (Gal)2 (Glc)1 (Gro)2 (*)1 (P)2 => (Ala)1 (DAG)1 (Gal)2 (Glc)1 (Gro)2 (*)1 (P)2. ATP + D-Alanine + G13192 <=> AMP + Diphosphate + G13193 (R12904, EC 6.1.1.13). Catalysed by D-alanine--poly(phosphoribitol) ligase subunit 1: BCS7_14810; membrane protein involved in D-alanine export: BCS7_14815; D-alanine transfer protein: BCS7_14820; D-alanine--poly(phosphoribitol) ligase subunit 2: BCS7_14805.
UDP-N-acetyl-D-glucosamine + di-trans,poly-cis-Undecaprenyl phosphate => N-Acetyl-alpha-D-glucosaminyl-diphospho-ditrans,octacis-undecaprenol. UDP-N-acetyl-D-glucosamine + di-trans,poly-cis-Undecaprenyl phosphate <=> N-Acetyl-alpha-D-glucosaminyl-diphospho-ditrans,octacis-undecaprenol + UMP (R12859, EC 2.7.8.33). Catalysed by UDP-GlcNAc:undecaprenyl-phosphate/decaprenyl-phosphate GlcNAc-1-phosphate transferase: BCS7_06640, BCS7_20055.
D-Alanine + alpha-Glycosylated WTA => (Ala)1 (Glc)1 (GlcNAc)1 (Gro)2 (ManNAc)1 (*)1 (P)2 (PP-Und)1. ATP + D-Alanine + alpha-Glycosylated WTA <=> AMP + Diphosphate + G13180 (R12863, EC 6.1.1.13). Catalysed by D-alanine--poly(phosphoribitol) ligase subunit 1: BCS7_14810; membrane protein involved in D-alanine export: BCS7_14815; D-alanine transfer protein: BCS7_14820; D-alanine--poly(phosphoribitol) ligase subunit 2: BCS7_14805.
D-Alanine + beta-Glycosylated WTA => (Ala)1 (Glc)1 (GlcNAc)1 (Gro)1 (ManNAc)1 (Rib-ol)2 (*)1 (P)3 (PP-Und)1. ATP + D-Alanine + beta-Glycosylated WTA <=> AMP + Diphosphate + G13171 (R12867, EC 6.1.1.13). Catalysed by D-alanine--poly(phosphoribitol) ligase subunit 1: BCS7_14810; membrane protein involved in D-alanine export: BCS7_14815; D-alanine transfer protein: BCS7_14820; D-alanine--poly(phosphoribitol) ligase subunit 2: BCS7_14805.
D-Alanine + alpha-O-GlcNAcylated WTA => (Ala)1 (GlcNAc)2 (Gro)2 (ManNAc)1 (Rib-ol)1 (*)1 (P)3 (PP-Und)1. ATP + D-Alanine + alpha-O-GlcNAcylated WTA <=> AMP + Diphosphate + G13175 (R12871, EC 6.1.1.13). Catalysed by D-alanine--poly(phosphoribitol) ligase subunit 1: BCS7_14810; membrane protein involved in D-alanine export: BCS7_14815; D-alanine transfer protein: BCS7_14820; D-alanine--poly(phosphoribitol) ligase subunit 2: BCS7_14805.
D-Alanine + beta-O-GlcNAcylated WTA => (Ala)1 (GlcNAc)2 (Gro)2 (ManNAc)1 (Rib-ol)1 (*)1 (P)3 (PP-Und)1. ATP + D-Alanine + beta-O-GlcNAcylated WTA <=> AMP + Diphosphate + G13177 (R12873, EC 6.1.1.13). Catalysed by D-alanine--poly(phosphoribitol) ligase subunit 1: BCS7_14810; membrane protein involved in D-alanine export: BCS7_14815; D-alanine transfer protein: BCS7_14820; D-alanine--poly(phosphoribitol) ligase subunit 2: BCS7_14805.
D-Alanine + (GlcNAc)2 (Gro)2 (ManNAc)1 (Rib-ol)1 (*)1 (P)3 (PP-Und)1 => (Ala)1 (GlcNAc)2 (Gro)2 (ManNAc)1 (Rib-ol)1 (*)1 (P)3 (PP-Und)1. ATP + D-Alanine + G13178 <=> AMP + Diphosphate + G13179 (R12875, EC 6.1.1.13). Catalysed by D-alanine--poly(phosphoribitol) ligase subunit 1: BCS7_14810; membrane protein involved in D-alanine export: BCS7_14815; D-alanine transfer protein: BCS7_14820; D-alanine--poly(phosphoribitol) ligase subunit 2: BCS7_14805.
